A KEGG organism pathway
Organism: Neisseria shayeganii (Prokaryotes > Bacteria > Betaproteobacteria > Neisseria)
Derived from the reference map by orthology, which does not show that the pathway is active here.

Reaction sequence 1
1) D-Fructose 6-phosphate => D-Glucosamine 6-phosphate. L-Glutamine + D-Fructose 6-phosphate <=> L-Glutamate + D-Glucosamine 6-phosphate (R00768, EC 2.6.1.16). Catalysed by glutamine---fructose-6-phosphate transaminase (isomerizing): glmS (H3L94_11715).
2) D-Glucosamine 6-phosphate <=> alpha-D-Glucosamine 1-phosphate. alpha-D-Glucosamine 1-phosphate <=> D-Glucosamine 6-phosphate (R02060, EC 5.4.2.10). Catalysed by phosphoglucosamine mutase: glmM (H3L94_05635).
3) alpha-D-Glucosamine 1-phosphate => N-Acetyl-alpha-D-glucosamine 1-phosphate. Acetyl-CoA + alpha-D-Glucosamine 1-phosphate <=> CoA + N-Acetyl-alpha-D-glucosamine 1-phosphate (R05332, EC 2.3.1.157). Catalysed by bifunctional UDP-N-acetylglucosamine pyrophosphorylase / glucosamine-1-phosphate N-acetyltransferase: glmU (H3L94_00025).
4) N-Acetyl-alpha-D-glucosamine 1-phosphate => UDP-N-acetyl-alpha-D-glucosamine. UTP + N-Acetyl-alpha-D-glucosamine 1-phosphate <=> Diphosphate + UDP-N-acetyl-alpha-D-glucosamine (R00416, EC 2.7.7.23). Catalysed by bifunctional UDP-N-acetylglucosamine pyrophosphorylase / glucosamine-1-phosphate N-acetyltransferase: glmU.
5) UDP-N-acetyl-alpha-D-glucosamine => UDP-N-acetyl-3-(1-carboxyvinyl)-D-glucosamine. Phosphoenolpyruvate + UDP-N-acetyl-alpha-D-glucosamine <=> UDP-N-acetyl-3-(1-carboxyvinyl)-D-glucosamine + Orthophosphate (R00660, EC 2.5.1.7). Catalysed by UDP-N-acetylglucosamine 1-carboxyvinyltransferase: murA (H3L94_10670).
6) UDP-N-acetyl-3-(1-carboxyvinyl)-D-glucosamine => UDP-N-acetylmuramate. UDP-N-acetylmuramate + NAD+ <=> UDP-N-acetyl-3-(1-carboxyvinyl)-D-glucosamine + NADH + H+ (R03191, EC 1.3.1.98). Catalysed by UDP-N-acetylmuramate dehydrogenase: murB (H3L94_00420). Alternatively: UDP-N-acetylmuramate + NADP+ <=> UDP-N-acetyl-3-(1-carboxyvinyl)-D-glucosamine + NADPH + H+ (R03192, EC 1.3.1.98). Catalysed by UDP-N-acetylmuramate dehydrogenase: murB.

Reaction sequence 2
1) 1,6-Anhydro-N-acetyl-beta-muramate => N-Acetylmuramic acid 6-phosphate. ATP + 1,6-Anhydro-N-acetyl-beta-muramate + H2O <=> ADP + N-Acetylmuramic acid 6-phosphate (R12755, EC 2.7.1.170). Catalysed by anhydro-N-acetylmuramic acid kinase: H3L94_04025.
2) N-Acetylmuramic acid 6-phosphate => N-Acetylmuramate. N-Acetylmuramic acid 6-phosphate + H2O <=> N-Acetylmuramate + Orthophosphate (R11785, EC 3.1.3.105). Catalysed by N-acetyl-D-muramate 6-phosphate phosphatase: H3L94_07970.
3) N-Acetylmuramate => N-Acetylmuramic acid alpha-1-phosphate. N-Acetylmuramate + ATP <=> N-Acetylmuramic acid alpha-1-phosphate + ADP (R11024, EC 2.7.1.221). Catalysed by N-acetylmuramate 1-kinase: H3L94_02085.
4) N-Acetylmuramic acid alpha-1-phosphate => UDP-N-acetylmuramate. N-Acetylmuramic acid alpha-1-phosphate + UTP <=> UDP-N-acetylmuramate + Diphosphate (R11025, EC 2.7.7.99). Catalysed by N-acetyl-alpha-D-muramate 1-phosphate uridylyltransferase: H3L94_08835.

Reaction sequence 3 (genes listed for only part of it)
1) alpha-D-Glucose => alpha-D-Glucose 6-phosphate. Reaction R01786 or R02189. No gene is listed for this step.
2) alpha-D-Glucose 6-phosphate <=> D-Glucose 1-phosphate. D-Glucose 1-phosphate <=> alpha-D-Glucose 6-phosphate (R00959, EC 5.4.2.2). Catalysed by phosphomannomutase / phosphoglucomutase: H3L94_06110.
3) D-Glucose 1-phosphate <=> UDP-glucose. UTP + D-Glucose 1-phosphate <=> Diphosphate + UDP-glucose (R00289, EC 2.7.7.9). Catalysed by UTP--glucose-1-phosphate uridylyltransferase: galU (H3L94_10425).

Further reactions
  D-Mannose 6-phosphate <=> D-Mannose 1-phosphate (R01818, EC 5.4.2.8). Catalysed by phosphomannomutase / phosphoglucomutase: H3L94_06110.
  UDP-glucose <=> UDP-alpha-D-galactose (R00291, EC 5.1.3.2). Catalysed by UDP-glucose 4-epimerase: galE (H3L94_02255).
  N-Acetyl-D-glucosamine => N-Acetyl-alpha-D-glucosamine 1-phosphate. N-Acetyl-D-glucosamine + ATP <=> N-Acetyl-alpha-D-glucosamine 1-phosphate + ADP (R08968, EC 2.7.1.162, 2.7.1.-). Catalysed by N-acetylmuramate 1-kinase: H3L94_02085.
  Chitobiose => N-Acetyl-D-glucosamine. Chitobiose + H2O <=> 2 N-Acetyl-D-glucosamine (R00022, EC 3.2.1.52). Catalysed by beta-N-acetylhexosaminidase: nagZ (H3L94_05250); hexosaminidase: H3L94_08735.
  alpha-D-Glucose 6-phosphate <=> beta-D-Fructose 6-phosphate (R02740, EC 5.3.1.9). Catalysed by glucose-6-phosphate isomerase: pgi (H3L94_00115).
  alpha-D-Glucose 6-phosphate <=> D-Fructose 6-phosphate (R13199, EC 5.3.1.9). Catalysed by glucose-6-phosphate isomerase: pgi.
  D-Mannose => D-Mannose 6-phosphate. Protein N(pi)-phospho-L-histidine + D-Mannose <=> Protein histidine + D-Mannose 6-phosphate (R02630, EC 2.7.1.191). Catalysed by mannose PTS system EIIA component: H3L94_00730.

The pathway described above: Amino sugar and nucleotide sugar metabolism - Neisseria shayeganii
KEGG pathway nsg00520
Class: Metabolism > Glycan biosynthesis and metabolism

Modules complete in this genome
  UDP-GlcNAc biosynthesis, prokaryotes, Fru-6P => UDP-GlcNAc (M00909)
  UDP-MurNAc biosynthesis, Fru-6P => UDP-MurNAc (M00995)
  UDP-MurNAc biosynthesis, anhMurNAc => UDP-MurNAc (M00996)
